Organism: Kalanchoe laxiflora
Source: KlaxifloraCyc enzyme list, placed on PMN pathways by enzyme name (computationally predicted pathway/genome database)

Reactions in order:
1. a phosphatidylcholine + H2O => a 1-lysophosphatidylcholine + a fatty acid + H+ (EC 3.1.1.32)
   enzyme: phospholipase A1, encoded by Kalax.0024s0155, Kalax.0328s0020, Kalax.0036s0048, Kalax.0536s0012, Kalax.1081s0007, Kalax.0130s0028, Kalax.0100s0004, Kalax.0057s0113, Kalax.0283s0043, Kalax.0005s0275, Kalax.0438s0007, Kalax.0033s0051, Kalax.0102s0081, Kalax.0197s0044, Kalax.0522s0034, Kalax.0096s0099, Kalax.0104s0068, Kalax.0169s0039, Kalax.1185s0006, Kalax.1122s0004, Kalax.0715s0008, Kalax.0715s0011, Kalax.0086s0030, Kalax.1040s0005, Kalax.0092s0015, Kalax.0016s0061, Kalax.0297s0027, Kalax.0025s0110, Kalax.0802s0009, Kalax.1007s0008, Kalax.0185s0041, Kalax.0596s0031, Kalax.0642s0004, Kalax.1548s0002, Kalax.0452s0012, Kalax.0369s0043, Kalax.0015s0090, Kalax.0013s0059, Kalax.0164s0046, Kalax.0719s0012, Kalax.0644s0011
2. a phosphatidylcholine + H2O => a 2-lysophosphatidylcholine + a fatty acid + H+ (EC 3.1.1.4)
   enzyme: phosphatidylcholine sn-2 acylhydrolase, encoded by Kalax.0024s0102, Kalax.0328s0020, Kalax.0045s0041, Kalax.0002s0128, Kalax.0447s0010, Kalax.0158s0070, Kalax.0697s0011, Kalax.0672s0034, Kalax.0160s0050, Kalax.0330s0019, Kalax.1430s0009, Kalax.0522s0034, Kalax.0096s0099, Kalax.1122s0004, Kalax.0451s0002, Kalax.0064s0001, Kalax.0035s0053, Kalax.0490s0019, Kalax.0437s0010, Kalax.0394s0056, Kalax.0642s0004, Kalax.0324s0011, Kalax.0068s0064, Kalax.0357s0020, Kalax.0977s0009, Kalax.0703s0016, Kalax.0015s0090, Kalax.0035s0049, Kalax.0193s0039
3. a phosphatidylcholine + coenzyme A <=> an acyl-CoA + a 2-lysophosphatidylcholine (EC 2.3.1.23)
   enzyme: 1-acylglycerophosphocholine O-acyltransferase, encoded by Kalax.0022s0151, Kalax.0041s0073, Kalax.0425s0035, Kalax.0345s0055, Kalax.0113s0002, Kalax.0544s0026, Kalax.0905s0021, Kalax.1177s0004, Kalax.0332s0001
   follows step 1
4. a long-chain fatty acid + coenzyme A + ATP => a long-chain fatty acyl-CoA + diphosphate + AMP (EC 6.2.1.3)
   enzyme: Very long-chain acyl-CoA synthetase, encoded by Kalax.0814s0012, Kalax.0116s0015, Kalax.0418s0032, Kalax.0841s0001, Kalax.0022s0101, Kalax.0175s0016, Kalax.0470s0035, Kalax.0537s0001, Kalax.0046s0097, Kalax.0296s0044, Kalax.0503s0015, Kalax.0513s0018, Kalax.0038s0077, Kalax.0056s0030, Kalax.0056s0160, Kalax.0618s0011, Kalax.0009s0270, Kalax.0358s0022, Kalax.0604s0012, Kalax.0397s0009, Kalax.0108s0058, Kalax.1104s0007, Kalax.0057s0157, Kalax.0097s0077, Kalax.0196s0047, Kalax.0378s0001, Kalax.0068s0077, Kalax.0238s0013, Kalax.0285s0031, Kalax.0770s0002, Kalax.0252s0012, Kalax.0112s0048, Kalax.0982s0004, Kalax.0071s0014
   follows step 2, 1

Genes (107): Kalax.0024s0155, Kalax.0328s0020, Kalax.0036s0048, Kalax.0536s0012, Kalax.1081s0007, Kalax.0130s0028, Kalax.0100s0004, Kalax.0057s0113, Kalax.0283s0043, Kalax.0005s0275, Kalax.0438s0007, Kalax.0033s0051, Kalax.0102s0081, Kalax.0197s0044, Kalax.0522s0034, Kalax.0096s0099, Kalax.0104s0068, Kalax.0169s0039, Kalax.1185s0006, Kalax.1122s0004, Kalax.0715s0008, Kalax.0715s0011, Kalax.0086s0030, Kalax.1040s0005, Kalax.0092s0015, Kalax.0016s0061, Kalax.0297s0027, Kalax.0025s0110, Kalax.0802s0009, Kalax.1007s0008, Kalax.0185s0041, Kalax.0596s0031, Kalax.0642s0004, Kalax.1548s0002, Kalax.0452s0012, Kalax.0369s0043, Kalax.0015s0090, Kalax.0013s0059, Kalax.0164s0046, Kalax.0719s0012, Kalax.0644s0011, Kalax.0024s0102, Kalax.0045s0041, Kalax.0002s0128, Kalax.0447s0010, Kalax.0158s0070, Kalax.0697s0011, Kalax.0672s0034, Kalax.0160s0050, Kalax.0330s0019, Kalax.1430s0009, Kalax.0451s0002, Kalax.0064s0001, Kalax.0035s0053, Kalax.0490s0019, Kalax.0437s0010, Kalax.0394s0056, Kalax.0324s0011, Kalax.0068s0064, Kalax.0357s0020, Kalax.0977s0009, Kalax.0703s0016, Kalax.0035s0049, Kalax.0193s0039, Kalax.0022s0151, Kalax.0041s0073, Kalax.0425s0035, Kalax.0345s0055, Kalax.0113s0002, Kalax.0544s0026, Kalax.0905s0021, Kalax.1177s0004, Kalax.0332s0001, Kalax.0814s0012, Kalax.0116s0015, Kalax.0418s0032, Kalax.0841s0001, Kalax.0022s0101, Kalax.0175s0016, Kalax.0470s0035, Kalax.0537s0001, Kalax.0046s0097, Kalax.0296s0044, Kalax.0503s0015, Kalax.0513s0018, Kalax.0038s0077, Kalax.0056s0030, Kalax.0056s0160, Kalax.0618s0011, Kalax.0009s0270, Kalax.0358s0022, Kalax.0604s0012, Kalax.0397s0009, Kalax.0108s0058, Kalax.1104s0007, Kalax.0057s0157, Kalax.0097s0077, Kalax.0196s0047, Kalax.0378s0001, Kalax.0068s0077, Kalax.0238s0013, Kalax.0285s0031, Kalax.0770s0002, Kalax.0252s0012, Kalax.0112s0048, Kalax.0982s0004, Kalax.0071s0014

Pathway name: phosphatidylcholine acyl editing

Identifier: PWY-6803
Pathway class: Fatty Acid and Lipid Biosynthesis
Linked pathways: a long-chain fatty acyl-CoA -> diacylglycerol and triacylglycerol biosynthesis; an acyl-CoA -> diacylglycerol and triacylglycerol biosynthesis
Evidence in the reference record: computational

Summary (from the reference record of this pathway):
Triacyglycerols (TAG) from vegetable oils are a major source of essential fatty acids in human diet, namely polyunsaturated fatty acids (PUFA) linoleate (18:2) and linolenate (18:3). In oilseeds, TAG is synthesized via the Kennedy pathway, where the precursor diacylglycerol (DAG) is de novo synthesized from glycerol-3-phosphate. In addition to the Kennedy pathway, there are several other paths supplying DAG for TAG biosynthesis during seed development in plants [PMID 19329563]. They involve a reverse activity of CDP-choline:1,2-diacylglycerol cholinephosphotransferas, and/or a novel enzyme phosphatidylcholine:diacylglycerol cholinephosphotransferase. Since further desaturation of 18:1 to form 18:2 and 18:3 occurs mainly in phosphatidylcholine (PC), these alternative paths can provide PC-derived DAG species which are enriched in PUFA for TAG synthesis. Further more, an acyl editing (acyl exchange) mechanism also exists that can further enrich PUFA in oilseed TAG [PMID 19329563]. Acyl exchange between acyl-CoA and PC has been detected in a number of plant species including microsomal preparations of developing safflower cotyledons [PMID 6497849] and developing soybean embryos [PMID 19329563]. Further experiments are required to reveal whether a reverse activity of acyl-CoA:lysophosphatidylcholine acyltransferase (LPCAT, 2.3.1.23) or a phospholipase A (3.1.1.4, 3.1.1.32), or both are involved in acyl-CoA and lysophosphatidylcholine generation [PMID 19329563]. In either case, PC-derived acyl-CoAs, which are rich in PUFA, can feed into the Kennedy pathway for TAG synthesis. Lysophosphatidylcholines can be converted back to PC to replenish the PC pool by the forward reaction of 2.3.1.23. In addition, in the forward reaction de novo synthesized acyl-CoAs can be incorporated into PC.
